Membrane bioenergetics in Jeotgalicoccus psychrophilus DSM 19085
Subsystem of EMBL GEMs Jeotgalicoccus psychrophilus DSM 19085, a genome-scale metabolic model of Jeotgalicoccus psychrophilus DSM 19085. It holds 3 reactions and 2 genes.
The model file names no subsystems; reactions are grouped by the subsystem or pathway that their identifiers have in BiGG, VMH, KEGG or MetaCyc, so a group may be only a fragment of its pathway.

- FMN + H+ + NADPH -> NADP+ + Flavin mononucleotide reduced in the cytosol. FMN reductase  NADPH dependent, encoded by WP_026860189.1.
- H+ + NADH + Menaquinone 7 -> NAD+ + Menaquinol 7 in the cytosol. NADH dehydrogenase  Menaquinone 7  no proton, encoded by WP_026859326.1.
- 2 H+ [cytosol] + Nitrate [cytosol] + Menaquinol 7 [cytosol] -> H2O [cytosol] + Nitrite [cytosol] + 2 H+ [extracellular space] + Menaquinone 7 [cytosol]. Nitrate reductase, no gene assigned.